A KEGG organism pathway
Organism: Phenylobacterium parvum (Prokaryotes > Bacteria > Alphaproteobacteria > Phenylobacterium)
Projected from a reference pathway through KEGG orthologs, so not all of it need apply to this organism.
Only part of this genome's gene assignments is listed here.

## Reaction sequence 1
1. Pyruvate + Thiamin diphosphate => 2-(alpha-Hydroxyethyl)thiamine diphosphate. Pyruvate + Thiamin diphosphate <=> 2-(alpha-Hydroxyethyl)thiamine diphosphate + CO2 (R00014, EC 1.2.4.1). Catalysed by pyruvate dehydrogenase E1 component subunit alpha: pdhA (HYN04_06805); pyruvate dehydrogenase E1 component subunit beta: HYN04_06800.
2. 2-(alpha-Hydroxyethyl)thiamine diphosphate + Enzyme N6-(lipoyl)lysine <=> [Dihydrolipoyllysine-residue acetyltransferase] S-acetyldihydrolipoyllysine + Thiamin diphosphate (R03270, EC 1.2.4.1). Catalysed by pyruvate dehydrogenase E1 component subunit alpha: pdhA; pyruvate dehydrogenase E1 component subunit beta: HYN04_06800.
3. [Dihydrolipoyllysine-residue acetyltransferase] S-acetyldihydrolipoyllysine <=> Acetyl-CoA + Enzyme N6-(dihydrolipoyl)lysine. Acetyl-CoA + Enzyme N6-(dihydrolipoyl)lysine <=> CoA + [Dihydrolipoyllysine-residue acetyltransferase] S-acetyldihydrolipoyllysine (R02569, EC 2.3.1.12). Catalysed by pyruvate dehydrogenase E2 component (dihydrolipoyllysine-residue acetyltransferase): HYN04_06790.
  Alternative to steps 1-3: Pyruvate => Acetyl-CoA. Pyruvate + CoA + NAD+ <=> Acetyl-CoA + CO2 + NADH + H+ (R00209, EC 1.2.1.104). Catalysed by pyruvate dehydrogenase E1 component subunit alpha: pdhA; pyruvate dehydrogenase E1 component subunit beta: HYN04_06800; dihydrolipoyl dehydrogenase: lpdA (HYN04_06785), lpdA (HYN04_11875); pyruvate dehydrogenase E2 component (dihydrolipoyllysine-residue acetyltransferase): HYN04_06790.
4. Enzyme N6-(dihydrolipoyl)lysine <=> Enzyme N6-(lipoyl)lysine. Enzyme N6-(dihydrolipoyl)lysine + NAD+ <=> Enzyme N6-(lipoyl)lysine + NADH + H+ (R07618, EC 1.8.1.4). Catalysed by dihydrolipoyl dehydrogenase: lpdA.

## Further reactions
  alpha-D-Glucose => alpha-D-Glucose 6-phosphate. ATP + alpha-D-Glucose <=> ADP + alpha-D-Glucose 6-phosphate (R01786, EC 2.7.1.2). Catalysed by glucokinase: glk (HYN04_10805).
  D-Glyceraldehyde 3-phosphate <=> 3-Phospho-D-glyceroyl phosphate. D-Glyceraldehyde 3-phosphate + Orthophosphate + NAD+ <=> 3-Phospho-D-glyceroyl phosphate + NADH + H+ (R01061, EC 1.2.1.12). Catalysed by glyceraldehyde 3-phosphate dehydrogenase (phosphorylating): gap (HYN04_11370).
  3-Phospho-D-glyceroyl phosphate <=> 3-Phospho-D-glycerate. ATP + 3-Phospho-D-glycerate <=> ADP + 3-Phospho-D-glyceroyl phosphate (R01512, EC 2.7.2.3). Catalysed by phosphoglycerate kinase: pgk (HYN04_11365).
  Phosphoenolpyruvate => Pyruvate. ATP + Pyruvate <=> ADP + Phosphoenolpyruvate (R00200, EC 2.7.1.40). Catalysed by pyruvate kinase: pyk (HYN04_10800).
  D-Fructose 1,6-bisphosphate => D-Fructose 6-phosphate. D-Fructose 1,6-bisphosphate + H2O <=> D-Fructose 6-phosphate + Orthophosphate (R00762, EC 3.1.3.11). Catalysed by fructose-1,6-bisphosphatase II / sedoheptulose-1,7-bisphosphatase: glpX (HYN04_06375).
  beta-D-Glucose => beta-D-Glucose 6-phosphate. ATP + beta-D-Glucose <=> ADP + beta-D-Glucose 6-phosphate (R01600, EC 2.7.1.2). Catalysed by glucokinase: glk.
  Acetate => Acetyl-CoA. ATP + Acetate + CoA <=> AMP + Diphosphate + Acetyl-CoA (R00235, EC 6.2.1.1). Catalysed by acetyl-CoA synthetase: acs (HYN04_12755).
  Acetaldehyde <=> Acetate. Acetaldehyde + NAD+ + H2O <=> Acetate + NADH + H+ (R00710, EC 1.2.1.3). Catalysed by aldehyde dehydrogenase (NAD+): HYN04_02745.
  Ethanol <=> Acetaldehyde. Ethanol + NAD+ <=> Acetaldehyde + NADH + H+ (R00754, EC 1.1.1.1). Catalysed by S-(hydroxymethyl)glutathione dehydrogenase / alcohol dehydrogenase: HYN04_01825.

This pathway is Glycolysis / Gluconeogenesis - Phenylobacterium parvum.
KEGG pathway phb00010
Class: Metabolism > Carbohydrate metabolism

Glycolysis is the process of converting glucose into pyruvate and generating small amounts of ATP (energy) and NADH (reducing power). It is a central pathway that produces important precursor metabolites: six-carbon compounds of glucose-6P and fructose-6P and three-carbon compounds of glycerone-P, glyceraldehyde-3P, glycerate-3P, phosphoenolpyruvate, and pyruvate. Acetyl-CoA, another important precursor metabolite, is produced by oxidative decarboxylation of pyruvate. When the enzyme genes of this pathway are examined in completely sequenced genomes, the reaction steps of three-carbon compounds from glycerone-P to pyruvate form a conserved core module, which is found in almost all organisms and which sometimes contains operon structures in bacterial genomes. Gluconeogenesis is a synthesis pathway of glucose from noncarbohydrate precursors. It is essentially a reversal of glycolysis with minor variations of alternative paths.

## Modules complete in this genome
  Glycolysis, core module involving three-carbon compounds (M00002)
  Gluconeogenesis, oxaloacetate => fructose-6P (M00003)
  Glycolysis (Embden-Meyerhof pathway), glucose => pyruvate (M00001)
  Pyruvate oxidation, pyruvate => acetyl-CoA (M00307)
